Cytoskeleton organisation > actin and tubulin folding > CCT chaperonin folding complex > subunit alpha (CCT1)
Avicennia marina, MapMan bin assignment (PLAZA 5.0)

Identifier: 20.3.1.1
Parent bin: Cytoskeleton organisation > actin and tubulin folding > CCT chaperonin folding complex

Genes assigned to this bin (2):
- MSTRG.17153
- MSTRG.28169
